EMBL GEMs Propionibacterium cyclohexanicum DSM 16859: Tyrosine metabolism
Organism: Propionibacterium cyclohexanicum DSM 16859
3 reactions and 1 gene.
The model file names no subsystems; reactions are grouped by the subsystem or pathway that their identifiers have in BiGG, VMH, KEGG or MetaCyc, so a group may be only a fragment of its pathway.

- H2O + NAD+ + 2-Hydroxy-5-carboxymethylmuconate-Semialdehyde → 2 H+ + NADH + 5-Carboxymethyl-2-hydroxymuconate in the cytosol. 4 carboxy 2 hydroxymuconate 6 semialdehyde dehydrogenase (EC 1.2.1.60), no gene assigned.
- 5-Carboxymethyl-2-hydroxymuconate → 5-Carboxy-2-oxohept-3-enedioate in the cytosol. 5 carboxymethyl 2 hydroxymuconate delta isomerase (EC 5.3.3.10), no gene assigned.
- 2-Hydroxyhepta-2-4-dienedioate ⇌ 2-Oxohept-3-ene-1,7-dioate in the cytosol. 2-hydroxyhepta-2,4-diene-1,7-dioate isomerase, encoded by WP_091967913.1.